Organism: Gallus gallus

Ligands in cell-cell communication lists:
- LRIG2: listed by ConnectomeDB2025; inferred from the human pair; PMID 30015847
- PDGFB: listed by ConnectomeDB2025; inferred from the human pair; PMID 11903042
- PDGFC (Platelet-derived growth factor C): listed by ConnectomeDB2025; inferred from the human pair; PMID 19795151
- PDGFD: listed by ConnectomeDB2025; inferred from the human pair; PMID 14514732
- VEGFA (Vascular endothelial growth factor A): listed by ConnectomeDB2025; inferred from the human pair; PMID 29180757

Receptor: PDGFRB